One subsystem of EMBL GEMs Brevundimonas viscosa CGMCC 1 10683, a genome-scale metabolic model of Brevundimonas viscosa CGMCC 1 10683: 4 reactions and 1 gene.
The model file names no subsystems; reactions are grouped by the subsystem or pathway that their identifiers have in BiGG, VMH, KEGG or MetaCyc, so a group may be only a fragment of its pathway.

1. Benzoate CoA ligase, EC 6.2.1.25
   ATP + CoA + 4 H+ + Benzoate -> AMP + Diphosphate + Benzoyl-CoA  (cytosol)
   Genes: WP_092308620.1

2. Benzoylsuccinyl-CoA thiolase
   CoA + 4 H+ + O-Succinylbenzoyl-CoA <-> Succinyl-CoA + Benzoyl-CoA  (cytosol)

3. Succinyl:4-hydroxybenzoate CoA transferase
   4-Hydroxybenzoate + Succinyl-CoA <-> Succinate + 4 hydroxybenoyl CoA  (cytosol)

4. 4-hydroxybenzoate--coenzyme A ligase, EC 6.2.1.27
   4-Hydroxybenzoate + ATP + CoA -> AMP + Diphosphate + 4 hydroxybenoyl CoA  (cytosol)
   Genes: WP_092308620.1

Subsystem: Aromatic Compound degradation